Organism: Marinomonas fungiae. Proteins placed by automatic annotation (unreviewed entries).

Sub-pathway: pyridoxine 5'-phosphate from D-erythrose 4-phosphate
Step 2 of 5: 4-phosphoerythronate dehydrogenase (EC 1.1.1.290). Genes: pdxB (Ga0061065_1149, A0A0K6IS61)
  4-phospho-D-erythronate + NAD(+) = (R)-3-hydroxy-2-oxo-4-phosphooxybutanoate + NADH + H(+) [RHEA:18829]
Step 3 of 5: phosphoserine transaminase (EC 2.6.1.52). Genes: serC (Ga0061065_101225, A0A0K6IG91)
  4-(phosphooxy)-L-threonine + 2-oxoglutarate = (R)-3-hydroxy-2-oxo-4-phosphooxybutanoate + L-glutamate [RHEA:16573]
  O-phospho-L-serine + 2-oxoglutarate = 3-phosphooxypyruvate + L-glutamate [RHEA:14329]
Step 4 of 5: 4-hydroxythreonine-4-phosphate dehydrogenase (EC 1.1.1.262). Genes: pdxA (Ga0061065_10941, A0A0K6IP69)
  4-(phosphooxy)-L-threonine + NAD(+) = 3-amino-2-oxopropyl phosphate + CO2 + NADH [RHEA:32275]
Step 5 of 5: pyridoxine 5'-phosphate synthase (EC 2.6.99.2). Genes: pdxJ (Ga0061065_101197, A0A0K6IGW7)
  3-amino-2-oxopropyl phosphate + 1-deoxy-D-xylulose 5-phosphate = pyridoxine 5'-phosphate + phosphate + 2 H2O + H(+) [RHEA:15265]

Pathway: pyridoxine 5'-phosphate biosynthesis (cofactor biosynthesis) in Marinomonas fungiae.
